Sulfur relay system - Trichlorobacter ammonificans
KEGG pathway tamm04122
Organism: Trichlorobacter ammonificans (Prokaryotes > Bacteria > Thermodesulfobacteriota > Trichlorobacter)
Genes are placed on KEGG's reference pathway by orthology. The organism may not use every step.
Class: Genetic Information Processing > Folding, sorting and degradation

Ubiquitin and ubiquitin-like proteins (Ubls) are signalling messengers that control many cellular functions, such as cell proliferation, apoptosis, and DNA repair. It is suggested that Ub-protein modification evolved from prokaryotic sulfurtransfer systems. Molybdenum cofactor (Moco) and thiamin are sulfur-containing cofactors whose biosynthesis includes a key sulfur transfer step that uses unique sulfur carrier proteins, MoaD and ThiS. Ubiquitin, MoaD, and ThiS are all structurally related proteins whose C-termini are activated through adenylation by homologous E1-like enzymes. s2T biosynthesis may share similar chemistry with Moco and thiamin synthesis. In Saccharomyces cerevisiae, Urm1 and Uba4 function as part of a ubl protein conjugation system, though they have sequence homology to bacterial sulfur-transfer enzymes and the ability to function in sulfur transfer.

## Interactions and regulation (reference wiring, genes placed by orthology)
* iscS activates GEAMG1_2126 [TST]/GEAMG1_2130 [TST]/GEAMG1_2145 [TST].
* iscS activates GEAMG1_0210 [tusA].
* GEAMG1_0040 [thiS]/GEAMG1_2160 [thiS] activates GEAMG1_2754 [thiF].

## Genes
* iscS (GEAMG1_2726): Cysteine desulfurase IscS [K04487; EC 2.8.1.7]
* iscS (GEAMG1_2315): cysteine desulfurase [K04487; EC 2.8.1.7]
* GEAMG1_2126: putative Thiosulfate sulfurtransferase [K01011; EC 2.8.1.1, 2.8.1.2]
* GEAMG1_2130: Rhodanese domain protein [K01011; EC 2.8.1.1, 2.8.1.2]
* GEAMG1_2145: Rhodanese-like protein y domain pair protein, thiosulfate/3-mercaptopyruvate sulfurtransferase [K01011; EC 2.8.1.1, 2.8.1.2]
* GEAMG1_0210: SirA-like protein [K04085; EC 2.8.1.-]
* mnmA (GEAMG1_2753): tRNA-specific 2-thiouridylase MnmA [K00566; EC 2.8.1.13]
* moaA (GEAMG1_1359): GTP 3',8-cyclase [K03639; EC 4.1.99.22]
* moaC (GEAMG1_2847): cyclic pyranopterin monophosphate synthase [K03637; EC 4.6.1.17]
* GEAMG1_0040: Thiamine biosynthesis protein ThiS [K03154]
* GEAMG1_2160: Thiamine biosynthesis protein ThiS [K03154]
* GEAMG1_2754: Sulfur carrier protein adenylyltransferase ThiF [K03148; EC 2.7.7.73]
* GEAMG1_2162: MPN domain-containing protein [K21140; EC 3.13.1.6]
